A KEGG organism pathway
Organism: Cupriavidus metallidurans (Prokaryotes > Bacteria > Betaproteobacteria > Cupriavidus)
Projected from a reference pathway through KEGG orthologs, so not all of it need apply to this organism.

[Genes]
- fliE (Rmet_5259): flagellar hook-basal body complex protein (FliE) [K02408]
- fliF (Rmet_5261): flagellar MS-ring protein [K02409]
- fliG (Rmet_5262): flagellar motor switching and energizing component, protein G [K02410]
- fliH (Rmet_5263): flagellar assembly protein H [K02411]
- fliI (Rmet_5264): flagellum-specific ATP synthase [K02412; EC 7.4.2.8]
- fliJ (Rmet_5265): Flagellar export protein FliJ [K02413]
- fliK (Rmet_5266): flagellar hook-length control protein [K02414]
- fliL (Rmet_5297): flagellar biosynthesis protein; flagellar basal body-associated protein [K02415]
- fliM (Rmet_5298): flagellar motor switch protein FliM [K02416]
- fliN (Rmet_5299): Flagellar motor switch FliN [K02417]
- fliO (Rmet_5300): flagellar biosynthesis protein, FliO [K02418]
- fliP (Rmet_5301): flagellar biosynthesis protein FliP [K02419]
- fliQ (Rmet_5302): flagellar biosynthesis protein FliQ [K02420]
- fliR (Rmet_5303): flagellar biosynthetic protein FliR [K02421]
- flhE (Rmet_3703): Flagellar protein flhE precursor [K03516]
- flhA (Rmet_3699): flagellar biosynthesis protein FlhA [K02400]
- flhB (Rmet_3698): flagellar biosynthetic protein FlhB [K02401]
- flgA (Rmet_3733): flagellar basal body P-ring biosynthesis protein FlgA [K02386]
- flgB (Rmet_3734): flagellar basal body rod protein FlgB [K02387]
- flgB (Rmet_5971): flagellar basal-body rod protein FlgB [K02387]
- flgB (Rmet_6142): Flagellar basal body protein FlgB [K02387]
- flgC (Rmet_3735): flagellar basal body rod protein FlgC [K02388]
- flgD (Rmet_3736): flagellar hook capping protein [K02389]
- flgE (Rmet_3737): flagellar hook protein [K02390]
- flgF (Rmet_3738): flagellar basal body proximal rod protein [K02391]
- flgG (Rmet_3739): flagellar basal body distal rod protein [K02392]
- flgH (Rmet_3740): flagellar basal body L-ring protein [K02393]
- flgI (Rmet_3741): flagellar basal body P-ring protein [K02394]
- flgJ (Rmet_3742): peptidoglycan hydrolase (muramidase) [K02395]
- flgK (Rmet_3743): flagellar hook-filament junction protein [K02396]
- flgL (Rmet_3744): flagellar hook-filament junction protein [K02397]
- fliC1 (Rmet_2150): flagellin [K02406]
- fliC2 (Rmet_5252): flagellar filament structural protein (flagellin) [K02406]
- fliD1 (Rmet_2267): flagellar filament capping-like protein (fliD-like) [K02407]
- fliD2 (Rmet_5254): flagellar filament capping protein (flagellar hook-associated 2-like protein) [K02407]
- fliD3 (Rmet_5642): Flagellar hook-associated protein 2 [K02407]
- fliS (Rmet_5255): flagellar protein potentiates polymerization, flagellar protein FliS [K02422]
- Rmet_5256: putative flagellar protein FliT [K02423]
- motA (Rmet_3687): chemotaxis MotA protein, proton conductor component of flagella motor [K02556]
- motB (Rmet_3688): OmpA/MotB, protein that enables flagellar motor rotation [K02557]
- flgM (Rmet_3732): negative regulator of flagellin synthesis (anti-sigma-28 factor, FlgM) [K02398]
- flgN (Rmet_3731): flagella synthesis protein FlgN [K02399]
- rpoD1 (Rmet_2606): RNA polymerase sigma D factor (housekeeping sigma factor) [K03086]
- rpoD2 (Rmet_4661): RNA polymerase sigma 70 (sigma D) factor [K03086]
- flhD1 (Rmet_1690): DNA-binding transcriptional dual regulator with FlhC [K02403]
- flhD2 (Rmet_3685): DNA-binding transcriptional dual regulator with FlhC [K02403]
- flhC1 (Rmet_1691): DNA-binding transcriptional dual regulator with FlhD [K02402]
- flhC2 (Rmet_3686): DNA-binding transcriptional dual regulator with FlhD [K02402]
- rpoN (Rmet_0303): RNA polymerase sigma 54 (sigma N) factor [K03092]
- fliA (Rmet_3702): RNA polymerase sigma 28 (sigma F) factor [K02405]

This pathway is Flagellar assembly - Cupriavidus metallidurans.
KEGG pathway rme02040
Class: Cellular Processes > Cell motility
